Fatty acid biosynthesis in Bacillus methanolicus MGA3

Class: Lipid metabolism. Proteins placed by automatic annotation (unreviewed entries).

Member: beta-ketoacyl-[acyl-carrier-protein] synthase III (EC 2.3.1.180); branched-chain beta-ketoacyl-[acyl-carrier-protein] synthase (EC 2.3.1.300). Genes: fabH (BMMGA3_04490, I3E7P4)
  malonyl-[ACP] + acetyl-CoA + H(+) = 3-oxobutanoyl-[ACP] + CO2 + CoA [RHEA:12080]
  2-methylpropanoyl-CoA + malonyl-[ACP] + H(+) = 4-methyl-3-oxopentanoyl-[ACP] + CO2 + CoA [RHEA:42268]
  butanoyl-CoA + malonyl-[ACP] + H(+) = 3-oxohexanoyl-[ACP] + CO2 + CoA [RHEA:42248]
  hexanoyl-CoA + malonyl-[ACP] + H(+) = 3-oxooctanoyl-[ACP] + CO2 + CoA [RHEA:42256]
  3-methylbutanoyl-CoA + malonyl-[ACP] + H(+) = 5-methyl-3-oxohexanoyl-[ACP] + CO2 + CoA [RHEA:42272]
  propanoyl-CoA + malonyl-[ACP] + H(+) = 3-oxopentanoyl-[ACP] + CO2 + CoA [RHEA:42244]
  (2S)-2-methylbutanoyl-CoA + malonyl-[ACP] + H(+) = (4S)-4-methyl-3-oxohexanoyl-[ACP] + CO2 + CoA [RHEA:42276]
  pentanoyl-CoA + malonyl-[ACP] + H(+) = 3-oxoheptanoyl-[ACP] + CO2 + CoA [RHEA:42252]
  heptanoyl-CoA + malonyl-[ACP] + H(+) = 3-oxononanoyl-[ACP] + CO2 + CoA [RHEA:42260]
Member: 3-oxoacyl-[acyl-carrier-protein] reductase (EC 1.1.1.100). Genes: fabG (BMMGA3_05965, I3DZ78)
  a (3R)-hydroxyacyl-[ACP] + NADP(+) = a 3-oxoacyl-[ACP] + NADPH + H(+) [RHEA:17397]
Member: beta-ketoacyl-[acyl-carrier-protein] synthase I (EC 2.3.1.41); beta-ketoacyl-[acyl-carrier-protein] synthase II (EC 2.3.1.179). Genes: fabF (BMMGA3_04495, I3E7P5)
  a fatty acyl-[ACP] + malonyl-[ACP] + H(+) = a 3-oxoacyl-[ACP] + holo-[ACP] + CO2 [RHEA:22836]
  (9Z)-hexadecenoyl-[ACP] + malonyl-[ACP] + H(+) = 3-oxo-(11Z)-octadecenoyl-[ACP] + holo-[ACP] + CO2 [RHEA:55040]
Other members. Genes: acpP (BMMGA3_05970, I3DZ79), BMMGA3_11430 (I3EAC1)
